Cationic antimicrobial peptide (CAMP) resistance - Thermotomaculum hydrothermale
KEGG pathway thyd01503
Organism: Thermotomaculum hydrothermale (Prokaryotes > Bacteria > Acidobacteriota > Thermotomaculum)
Genes are placed on KEGG's reference pathway by orthology. The organism may not use every step.
Class: Human Diseases > Drug resistance: antimicrobial

Interactions and regulation (reference wiring, genes placed by orthology)
- Key: -> activation, -| inhibition, => induced expression, =| repressed expression, --- binding, -+- dissociation, ..> indirect effect, -/- lost interaction, ... state change.
- TTHT_0333 [acrA] group (TTHT_0333 [acrA], TTHT_0943 [acrA], TTHT_1068 [acrA], TTHT_1196 [acrA]) --- TTHT_0332 [acrB] group (TTHT_0332 [acrB], TTHT_0944 [acrB], TTHT_1066 [acrB], TTHT_1067 [acrB], TTHT_1195 [acrB])
- the complex of TTHT_0333 [acrA] group + TTHT_0332 [acrB] group --- TTHT_0334 [tolC] group (TTHT_0334 [tolC], TTHT_0942 [tolC], TTHT_1069 [tolC], TTHT_1918 [tolC])
- lpxA -> KDO2-lipid A

Genes
- TTHT_0136: hypothetical protein [K01448; EC 3.5.1.28]
- TTHT_0333: RND family efflux transporter MFP subunit [K03585]
- TTHT_0943: RND family efflux pump membrane fusion protein [K03585]
- TTHT_1068: RND family efflux pump membrane fusion protein [K03585]
- TTHT_1196: HlyD family secretion protein [K03585]
- TTHT_0332: hydrophobic/amphiphilic exporter-1, HAE1 family [K18138]
- TTHT_0944: RND family efflux pump inner membrane protein [K18138]
- TTHT_1066: hydrophobic/amphiphilic exporter-1, HAE1 family [K18138]
- TTHT_1067: hydrophobic/amphiphilic exporter-1, HAE1 family [K18138]
- TTHT_1195: hydrophobic/amphiphilic exporter-1, HAE1 family [K18138]
- TTHT_0334: outer membrane efflux protein [K12340]
- TTHT_0942: RND family efflux pump outer membrane protein [K12340]
- TTHT_1069: RND family efflux pump outer membrane protein [K12340]
- TTHT_1918: RND family efflux pump outer membrane protein [K12340]
- lpxA (TTHT_0569): UDP-N-acetylglucosamine acyltransferase [K00677; EC 2.3.1.129]
